DNA replication in Marinobacter segnicrescens

Class: Genetic information processing. Proteins placed by automatic annotation (unreviewed entries).

Member: ribonucleoside-diphosphate reductase (EC 1.17.4.1). Genes: SAMN04487962_107141 (A0A1I0DN80), SAMN04487962_107140 (A0A1I0DNL9)
  a 2'-deoxyribonucleoside 5'-diphosphate + [thioredoxin]-disulfide + H2O = a ribonucleoside 5'-diphosphate + [thioredoxin]-dithiol [RHEA:23252]
